One subsystem of EMBL GEMs Xenorhabdus cabanillasii JM26, a genome-scale metabolic model of Xenorhabdus cabanillasii JM26: 13 reactions and 25 genes.
The model file names no subsystems; reactions are grouped by the subsystem or pathway that their identifiers have in BiGG, VMH, KEGG or MetaCyc, so a group may be only a fragment of its pathway.

1. Alanyl aminopeptidase (cys-gly), EC 3.4.13.18
   Cys-Gly + H2O -> L-Cysteine + Glycine  (cytosol)
   Genes: WP_038263229.1 or WP_038266703.1 or WP_038267843.1 or WP_038267877.1 or WP_038269302.1

2. Cysteine Desulfhydrase, EC 4.4.1.8
   L-Cysteine + H2O -> Hydrogen sulfide + Ammonium + Pyruvate  (cytosol)
   Genes: WP_038268009.1

3. Cysteine synthase, EC 2.5.1.65
   O-Acetyl-L-serine + Hydrogen sulfide -> Acetate + L-Cysteine + H+  (cytosol)
   Genes: WP_038259633.1 or WP_038262223.1 or WP_038262657.1

4. Cysteine desulfurase
   L-Cysteine -> L-Alanine + Sulfur  (cytosol)
   Genes: WP_038267843.1

5. D-cysteine desulfhydrase, EC 4.4.1.15
   D-Cysteine + H2O -> Hydrogen sulfide + Ammonium + Pyruvate  (cytosol)
   Genes: WP_038259499.1

6. Sulfate adenyltransferase, EC 2.7.7.4
   ATP + GTP + H2O + Sulfate -> Adenosine 5'-phosphosulfate + GDP + Phosphate + Diphosphate  (cytosol)
   Genes: WP_038266598.1 or (WP_038269092.1 and WP_038269095.1)

7. Adenylyl-sulfate kinase, EC 2.7.1.25
   Adenosine 5'-phosphosulfate + ATP -> ADP + H+ + 3'-Phosphoadenylyl sulfate  (cytosol)
   Genes: WP_038269098.1 or WP_051502326.1

8. Phosphoadenylyl-sulfate reductase (thioredoxin), EC 1.8.4.8
   3'-Phosphoadenylyl sulfate + Reduced thioredoxin -> 2 H+ + Adenosine 3',5'-bisphosphate + Sulfite + Oxidized thioredoxin  (cytosol)
   Genes: WP_038268524.1 or WP_038269087.1 or (WP_038268524.1 and WP_038269087.1)

9. 3',5'-bisphosphate nucleotidase, EC 3.1.3.7
   H2O + Adenosine 3',5'-bisphosphate -> AMP + Phosphate  (cytosol)
   Genes: WP_038261413.1

10. Sulfite reductase  NADPH2, EC 1.8.1.2
   5 H+ + 3 Nicotinamide adenine dinucleotide phosphate - reduced + Sulfite -> 3 H2O + Hydrogen sulfide + 3 Nicotinamide adenine dinucleotide phosphate  (cytosol)
   Genes: WP_038266991.1 or (WP_038269082.1 and WP_038269084.1)

11. Phosphoadenylyl-sulfate reductase (glutaredoxin), EC 1.8.4.8
   Glutaredoxin (reduced) + 3'-Phosphoadenylyl sulfate -> Glutaredoxin (oxidized) + 2 H+ + Adenosine 3',5'-bisphosphate + Sulfite  (cytosol)
   Genes: WP_038259471.1 or WP_038263662.1 or WP_038269087.1 or (WP_038259471.1 and WP_038269087.1) or (WP_038263662.1 and WP_038269087.1)

12. Serine O-acetyltransferase, EC 2.3.1.30
   Acetyl-CoA + L-Serine <-> O-Acetyl-L-serine + Coenzyme A  (cytosol)
   Genes: WP_038263601.1

13. O-acetyl-L-serine sulfhydrylase, EC 2.5.1.47
   O-Acetyl-L-serine + Thiosulfate -> Acetate + S-Sulfo-L-cysteine  (cytosol)
   Genes: WP_038259633.1 or WP_038262756.1

Genes: WP_038269098.1, WP_051502326.1, WP_038263229.1, WP_038266703.1, WP_038267843.1, WP_038267877.1, WP_038269302.1, WP_038261413.1, WP_038259499.1, WP_038268009.1, WP_038259633.1, WP_038262223.1, WP_038262657.1, WP_038268524.1, WP_038269087.1, WP_038259471.1, WP_038263662.1, WP_038266598.1, WP_038269092.1, WP_038269095.1, WP_038263601.1, WP_038262756.1, WP_038266991.1, WP_038269082.1, WP_038269084.1

Subsystem: Cysteine Metabolism